RNA processing > organelle machinery > ribonuclease activities > endoribonuclease (CSP41)
Vaccinium macrocarpon, MapMan bin assignment (PLAZA 5.0)

Identifier: 16.11.1.5
Parent bin: RNA processing > organelle machinery > ribonuclease activities

Genes assigned to this bin (2):
- vmacro01588
- vmacro14923
